Enterobactin biosynthesis in Metapseudomonas lalkuanensis

Class: Siderophore biosynthesis. Proteins placed by automatic annotation (unreviewed entries).

Member. Genes: FXN65_19680 (A0A5J6QNW1)
  apo-[aryl-carrier protein] + CoA = holo-[aryl-carrier protein] + adenosine 3',5'-bisphosphate + H(+) [RHEA:48404]
  apo-[peptidyl-carrier protein] + CoA = holo-[peptidyl-carrier protein] + adenosine 3',5'-bisphosphate + H(+) [RHEA:46228]
